Organism: Paenibacillus antarcticus. Proteins placed by automatic annotation (unreviewed entries).

Member: galactokinase (EC 2.7.1.6). Genes: galK (PBAT_22815, A0A168JKP5)
  alpha-D-galactose + ATP = alpha-D-galactose 1-phosphate + ADP + H(+) [RHEA:13553]
Member: UDP-glucose--hexose-1-phosphate uridylyltransferase (EC 2.7.7.12). Genes: galT (PBAT_22825, A0A168JKQ9)
  alpha-D-galactose 1-phosphate + UDP-alpha-D-glucose = alpha-D-glucose 1-phosphate + UDP-alpha-D-galactose [RHEA:13989]
Member: UDP-glucose 4-epimerase (EC 5.1.3.2). Genes: PBAT_22820 (A0A162PZI7)
  UDP-alpha-D-glucose = UDP-alpha-D-galactose [RHEA:22168]

Pathway: galactose metabolism (carbohydrate metabolism) in Paenibacillus antarcticus.
